Organism: Pseudomonas guineae. Proteins placed by automatic annotation (unreviewed entries).

Sub-pathway: glycine from L-serine
Step 1 of 1: glycine hydroxymethyltransferase (EC 2.1.2.1). Genes: glyA (SAMN05216206_0682, A0A1I3DT66), glyA (SAMN05216206_0933, A0A1I3EED5), glyA (SAMN05216206_3413, A0A1I3N9P8)
  (6R)-5,10-methylene-5,6,7,8-tetrahydrofolate + glycine + H2O = (6S)-5,6,7,8-tetrahydrofolate + L-serine [RHEA:15481]

Pathway: glycine biosynthesis (amino-acid biosynthesis) in Pseudomonas guineae.
